Solute transport > primary active transport > V-type ATPase complex > peripheral V1 subcomplex > subunit C
Physcomitrium patens, MapMan bin assignment (PLAZA 5.0)

Identifier: 24.1.1.2.3
Parent bin: Solute transport > primary active transport > V-type ATPase complex > peripheral V1 subcomplex

Genes assigned to this bin (2):
- LOC112287086 (V-type proton ATPase subunit C)
- LOC112290179 (V-type proton ATPase subunit C)
